Butanoate metabolism in Acinetobacter proteolyticus
Subsystem of 1217713.3 (emmamglass/ProbioticsAndWomensHealth), a genome-scale metabolic model of Acinetobacter proteolyticus. It holds 6 reactions and 4 genes.
The model file names no subsystems; reactions are grouped by the subsystem or pathway that their identifiers have in BiGG, VMH, KEGG or MetaCyc, so a group may be only a fragment of its pathway.
Gene identifiers with a prefix, such as mhyd:GTQ55_06805, appear to be sequence matches in KEGG and can belong to other species.

1. (R,R)-Butane-2,3-diol:NAD+ oxidoreductase (rxn02112_c), EC 1.1.1.4
   BDOH + NAD ⇌ ACTN + NADH + H+  (cytosol)
   Genes: mhyd:GTQ55_06805

2. Acetoin:NAD+ oxidoreductase (rxn01685_c), EC 1.1.1.-, 1.1.1.304, 1.1.1.5
   ACTN + NAD ⇌ DTYL + NADH + H+  (cytosol)
   Genes: csi:P262_02957

3. (R)-Acetoin:NAD+ oxidoreductase (rxn15373_c), EC 1.1.1.303
   (-)-acetoin + NAD ⇌ DTYL + NADH + H+  (cytosol)
   Genes: mhyd:GTQ55_06805

4. (S,S)-Butane-2,3-diol:NAD+ oxidoreductase (rxn01686_c), EC 1.1.1.76
   (S,S)-2,3-Butanediol + NAD ⇌ NADH + H+ + ACTN  (cytosol)
   Genes: csi:P262_02957

5. (R)-Malate:NAD+ oxidoreductase (decarboxylating) (rxn00160_c), EC 1.1.1.83
   D-Malate + NAD ⇌ NADH + CO2 + Pyruvate  (cytosol)
   Genes: ads:FPL17_02675

6. butanal dehydrogenase (rxn34627_c), EC 1.2.1.10, 1.2.1.57, 1.2.1.87
   Butanal + NAD + CoA ⇌ NADH + H+ + Butyryl-CoA  (cytosol)
   Genes: ads:FPL17_05440